Lipoprotein biosynthesis (signal peptide cleavage) in Dendrosporobacter quercicolus

Class: Protein modification. Proteins placed by automatic annotation (unreviewed entries).

Other members. Genes: lspA (SAMN04488502_101576, A0A1G9M698)
